Purine biosynthesis in Sorangium cellulosum So ce56

Genome GCF_000067165.1 (Myxococcota); 16 of 20 orthologous groups present.

- PurF, Glutamine phosphoribosylpyrophosphate amidotransferase (COG0034; EC 2.4.2.14): SCE_RS22195 (WP_012236952.1, 479 aa)
- PurD, Phosphoribosylamine-glycine ligase (COG0151; EC 6.3.4.13): SCE_RS46180 (WP_012241625.1, 444 aa)
- PurN, Folate-dependent phosphoribosylglycinamide formyltransferase (COG0299; EC 2.1.2.2): SCE_RS43655 (WP_012241130.1, 240 aa)
- PurU, Formyltetrahydrofolate hydrolase (COG0788; EC 3.5.1.10): SCE_RS02595 (WP_086018218.1, 298 aa)
- PurL1, Phosphoribosylformylglycinamidine (FGAM) synthase, synthetase domain (COG0046; EC 6.3.5.3): SCE_RS01240 (WP_012232875.1, 1309 aa)
- PurL2, Phosphoribosylformylglycinamidine (FGAM) synthase, glutamine amidotransferase domain (COG0047; EC 6.3.5.3): SCE_RS01240 (WP_012232875.1, 1309 aa)
- PurM, Phosphoribosylaminoimidazole (AIR) synthetase (COG0150; EC 6.3.3.1): SCE_RS43675 (WP_012241133.1, 348 aa)
- PurK, Phosphoribosylaminoimidazole carboxylase (NCAIR synthetase) (COG0026; EC 6.3.4.18): SCE_RS09320 (WP_012234449.1, 402 aa)
- PurE, Phosphoribosylcarboxyaminoimidazole (NCAIR) mutase (COG0041; EC 5.4.99.18): SCE_RS09315 (WP_012234448.1, 184 aa)
- PurC, Phosphoribosylaminoimidazole-succinocarboxamide (SAICAR) synthase (COG0152; EC 6.3.2.6): SCE_RS05490 (WP_012233685.1, 323 aa)
- PurB, Adenylosuccinate lyase (COG0015; EC 4.3.2.2): SCE_RS42465 (WP_012240897.1, 432 aa)
- PurH, Phosphoribosylaminoimidazolecarboxamide formyltransferase (AICAR transformylase) (COG0138; EC 2.1.2.3): SCE_RS16140 (WP_012235781.1, 522 aa)
- PurA, Adenylosuccinate synthase (COG0104; EC 6.3.4.4): SCE_RS45575 (WP_012241506.1, 427 aa)
- GuaB, IMP dehydrogenase/GMP reductase (COG0516; EC 1.1.1.205): SCE_RS00455 (WP_012232723.1, 514 aa), SCE_RS05385 (WP_012233666.1, 482 aa)
- GuaA1, GMP synthase, glutamine amidotransferase domain (COG0518; EC 6.3.5.2): SCE_RS18845 (WP_231864926.1, 519 aa), SCE_RS19325 (WP_231864937.1, 308 aa), SCE_RS32020 (WP_012238856.1, 242 aa)
- GuaA2, GMP synthase, PP-ATPase domain/subunit (COG0519; EC 6.3.5.2): SCE_RS18845 (WP_231864926.1, 519 aa)
Not found in this genome: PurT (COG0027), PurS (COG1828), PurP (COG1759), PurO (COG3363)
